Organism: Paraburkholderia graminis C4D1M. Proteins placed by automatic annotation (unreviewed entries).

Sub-pathway: sulfite from sulfate
Step 2 of 3: adenylyl-sulfate kinase (EC 2.7.1.25). Genes: cysC (BgramDRAFT_1189, B1FX13)
  adenosine 5'-phosphosulfate + ATP = 3'-phosphoadenylyl sulfate + ADP + H(+) [RHEA:24152]

Pathway: hydrogen sulfide biosynthesis (sulfur metabolism) in Paraburkholderia graminis C4D1M.
